One subsystem of EMBL GEMs Vibrio metschnikovii CIP 69 14, a genome-scale metabolic model of Vibrio metschnikovii CIP 69 14: 3 reactions and 4 genes.
The model file names no subsystems; reactions are grouped by the subsystem or pathway that their identifiers have in BiGG, VMH, KEGG or MetaCyc, so a group may be only a fragment of its pathway.

reaction | equation | compartment | EC | gene rule | PMID
HPA permease | H+ [periplasm] + 3 Hydroxyphenylacetic acid [periplasm] → H+ [cytosol] + 3 Hydroxyphenylacetic acid [cytosol] | several | - | DYH36_RS00720 [WP_040905672_1] | -
HPA monooxygenase | H+ + Nicotinamide adenine dinucleotide - reduced + O2 + 3 Hydroxyphenylacetic acid → H2O + Nicotinamide adenine dinucleotide + 3-4-Dihydroxyphenylacetate | cytosol | 1.14.14.9 | - | -
Phenylacetic acid transport via outer membrane porin | Phenylacetic acid [extracellular space] ⇌ Phenylacetic acid [periplasm] | several | - | DYH36_RS10200 [WP_004394174_1] or DYH36_RS13160 [WP_004396788_1] or DYH36_RS16315 [WP_004396989_1] | -

Subsystem: Aromatic Acid Breakdown